Purine biosynthesis in Candidatus Nitrosacidococcus tergens

Genome GCF_902810445.1 (Gammaproteobacteria); 14 of 20 orthologous groups present.

- PurF, Glutamine phosphoribosylpyrophosphate amidotransferase (COG0034; EC 2.4.2.14): NSCAC_RS04485 (WP_197743671.1, 505 aa)
  5-phospho-beta-D-ribosylamine + L-glutamate + diphosphate = 5-phospho-alpha-D-ribose 1-diphosphate + L-glutamine + H2O
- PurD, Phosphoribosylamine-glycine ligase (COG0151; EC 6.3.4.13): NSCAC_RS00945 (WP_197744579.1, 440 aa)
  5-phospho-beta-D-ribosylamine + glycine + ATP = N(1)-(5-phospho-beta-D-ribosyl)glycinamide + ADP + phosphate + H(+)
- PurN, Folate-dependent phosphoribosylglycinamide formyltransferase (COG0299; EC 2.1.2.2): NSCAC_RS05880 (WP_197743907.1, 210 aa)
  N(1)-(5-phospho-beta-D-ribosyl)glycinamide + (6R)-10-formyltetrahydrofolate = N(2)-formyl-N(1)-(5-phospho-beta-D-ribosyl)glycinamide + (6S)-5,6,7,8-tetrahydrofolate + H(+)
- PurL1, Phosphoribosylformylglycinamidine (FGAM) synthase, synthetase domain (COG0046; EC 6.3.5.3): NSCAC_RS03620 (WP_197745291.1, 1300 aa)
  N(2)-formyl-N(1)-(5-phospho-beta-D-ribosyl)glycinamide + L-glutamine + ATP + H2O = 2-formamido-N(1)-(5-O-phospho-beta-D-ribosyl)acetamidine + L-glutamate + ADP + phosphate + H(+)
- PurL2, Phosphoribosylformylglycinamidine (FGAM) synthase, glutamine amidotransferase domain (COG0047; EC 6.3.5.3): NSCAC_RS03620 (WP_197745291.1, 1300 aa)
  N(2)-formyl-N(1)-(5-phospho-beta-D-ribosyl)glycinamide + L-glutamine + ATP + H2O = 2-formamido-N(1)-(5-O-phospho-beta-D-ribosyl)acetamidine + L-glutamate + ADP + phosphate + H(+)
- PurM, Phosphoribosylaminoimidazole (AIR) synthetase (COG0150; EC 6.3.3.1): NSCAC_RS05875 (WP_197743906.1, 350 aa)
  2-formamido-N(1)-(5-O-phospho-beta-D-ribosyl)acetamidine + ATP = 5-amino-1-(5-phospho-beta-D-ribosyl)imidazole + ADP + phosphate + H(+)
- PurE, Phosphoribosylcarboxyaminoimidazole (NCAIR) mutase (COG0041; EC 5.4.99.18): NSCAC_RS07830 (WP_197744252.1, 162 aa)
  5-carboxyamino-1-(5-phospho-D-ribosyl)imidazole + H(+) = 5-amino-1-(5-phospho-D-ribosyl)imidazole-4-carboxylate
- PurC, Phosphoribosylaminoimidazole-succinocarboxamide (SAICAR) synthase (COG0152; EC 6.3.2.6): NSCAC_RS06330 (WP_197745330.1, 238 aa)
  5-amino-1-(5-phospho-D-ribosyl)imidazole-4-carboxylate + L-aspartate + ATP = (2S)-2-[5-amino-1-(5-phospho-beta-D-ribosyl)imidazole-4-carboxamido]succinate + ADP + phosphate + 2 H(+)
- PurB, Adenylosuccinate lyase (COG0015; EC 4.3.2.2): NSCAC_RS02910 (WP_197744929.1, 455 aa)
  (1) N(6)-(1,2-dicarboxyethyl)-AMP = fumarate + AMP. (2) (2S)-2-[5-amino-1-(5-phospho-beta-D-ribosyl)imidazole-4-carboxamido]succinate = 5-amino-1-(5-phospho-beta-D-ribosyl)imidazole-4-carboxamide + fumarate
- PurH, Phosphoribosylaminoimidazolecarboxamide formyltransferase (AICAR transformylase) (COG0138; EC 2.1.2.3): NSCAC_RS07625 (WP_197744216.1, 524 aa)
  (6R)-10-formyltetrahydrofolate + 5-amino-1-(5-phospho-beta-D-ribosyl)imidazole-4-carboxamide = 5-formamido-1-(5-phospho-D-ribosyl)imidazole-4-carboxamide + (6S)-5,6,7,8-tetrahydrofolate
- PurA, Adenylosuccinate synthase (COG0104; EC 6.3.4.4): NSCAC_RS08000 (WP_197744283.1, 429 aa)
  IMP + L-aspartate + GTP = N(6)-(1,2-dicarboxyethyl)-AMP + GDP + phosphate + 2 H(+)
- GuaB, IMP dehydrogenase/GMP reductase (COG0516; EC 1.1.1.205): NSCAC_RS08055 (WP_197744293.1, 486 aa)
  IMP + NAD(+) + H2O = XMP + NADH + H(+)
- GuaA1, GMP synthase, glutamine amidotransferase domain (COG0518; EC 6.3.5.2): NSCAC_RS00620 (WP_197744528.1, 229 aa), NSCAC_RS08050 (WP_197744292.1, 522 aa)
  XMP + L-glutamine + ATP + H2O = GMP + L-glutamate + AMP + diphosphate + 2 H(+)
- GuaA2, GMP synthase, PP-ATPase domain/subunit (COG0519; EC 6.3.5.2): NSCAC_RS08050 (WP_197744292.1, 522 aa)
  XMP + L-glutamine + ATP + H2O = GMP + L-glutamate + AMP + diphosphate + 2 H(+)
Not found in this genome: PurT (COG0027), PurU (COG0788), PurS (COG1828), PurK (COG0026), PurP (COG1759), PurO (COG3363)
